EMBL GEMs Mycobacterium intracellulare ATCC 13950, a genome-scale metabolic model of Mycobacterium intracellulare ATCC 13950: subsystems with one or two reactions
The model file names no subsystems; reactions are grouped by the subsystem or pathway that their identifiers have in BiGG, VMH, KEGG or MetaCyc, so a group may be only a fragment of its pathway.

Benzoate degradation
- Coenzyme A + 3-Oxoadipyl-CoA => Acetyl-CoA + Succinyl-CoA in the cytosol. 3-oxoadipyl-CoA thiolase (EC 2.3.1.174), encoded by OCU_RS33085 or OCU_RS30425.

Urea cycle and metabolism of amino groups
- 4-Aminobutanal + H2O + Nicotinamide adenine dinucleotide phosphate => 4-Aminobutanoate + 2 H+ + Nicotinamide adenine dinucleotide phosphate - reduced in the cytosol. 4-Aminobutyraldehyde:NAD+ oxidoreductase (EC 1.2.1.3), encoded by exaC.

Aminosugars metabolism
- N-Acetyl-D-glucosamine 6-phosphate <=> N-Acetyl-D-glucosamine 1-phosphate in the cytosol. Phosphoacetylglucosamine mutase (EC 5.4.2.3), encoded by glmM.

Propanoate metabolism
- ATP + Coenzyme A + Propionate (n-C3:0) => AMP + Propanoyl-CoA + Diphosphate in the cytosol. Acetyl-CoA synthase (propionate) (EC 6.2.1.17), encoded by acs or fadD17.
- ATP + Bicarbonate + Propanoyl-CoA => ADP + H+ + (S)-Methylmalonyl-CoA + Phosphate in the cytosol. Propionyl-CoA carboxylase (EC 6.4.1.3), encoded by OCU_RS33300 or (OCU_RS44515 and OCU_RS26115) or (OCU_RS35690 and OCU_RS33605) or (OCU_RS44960 and OCU_RS29740) or (OCU_RS29735 and OCU_RS29740) or (OCU_RS29735 and OCU_RS33600).

Purine synthesis
- Adenosine + GTP => AMP + GDP + H+ in the cytosol. Adenosine kinase, encoded by OCU_RS36000.
- Adenosine + DGTP => AMP + DGDP + H+ in the cytosol. Adenosine kinase, encoded by OCU_RS36000.

Transport of unknown mechanism
- Acetamide [extracellular space] <=> Acetamide [cytosol]. Acetamide transport, extracellular, no gene assigned.

Thiamine metabolism
- 5-amino-1-(5-phospho-D-ribosyl)imidazole + 2 H+ => 4-Amino-5-hydroxymethyl-2-methylpyrimidine + Glycolaldehyde + Phosphate in the cytosol. 4 amino 5 hydroxymethyl 2 methylpyrimidine synthetase, encoded by thiC.
- H2O + Thiamin => 4-Amino-5-hydroxymethyl-2-methylpyrimidine + 4-Methyl-5-(2-hydroxyethyl)-thiazole + H+ in the cytosol. Thiaminase (EC 3.5.99.2), no gene assigned.

IMP Biosynthesis
- 5-amino-1-(5-phospho-D-ribosyl)imidazole + CO2 <=> 5-amino-1-(5-phospho-D-ribosyl)imidazole-4-carboxylate + H+ in the cytosol. Phosphoribosylaminoimidazole carboxylase (EC 4.1.1.21), encoded by (WP_014380984.1 and OCU_RS44745) or (WP_014380984.1 and purE).

Murein Recycling
- D-Alanyl-D-alanine + H2O => 2 D-Alanine in the cytosol. D-alanine-D-alanine dipeptidase (EC 3.4.13.22), encoded by OCU_RS45210 or OCU_RS28485.

Amino Acid Metabolism
- L-Alanine + H2O + Nicotinamide adenine dinucleotide => H+ + Nicotinamide adenine dinucleotide - reduced + Ammonium + Pyruvate in the cytosol. L-alanine dehydrogenase (EC 1.4.1.1), encoded by ald.
- N2-Acetyl-L-ornithine + L-Glutamate <=> N-Acetyl-L-glutamate + Ornithine in the cytosol. Ornithine transacetylase (EC 2.3.1.35), encoded by argJ or OCU_RS45085.

Glycerolipid metabolism
- D-Glyceraldehyde + H+ + Nicotinamide adenine dinucleotide phosphate - reduced => Glycerol + Nicotinamide adenine dinucleotide phosphate in the cytosol. Alcohol dehydrogenase  glycerol  NADP (EC 1.1.1.72), encoded by OCU_RS40400 or OCU_RS28010.
- D-Glyceraldehyde + H2O + Nicotinamide adenine dinucleotide => (R)-Glycerate + 2 H+ + Nicotinamide adenine dinucleotide - reduced in the cytosol. D-Glyceraldehyde dehydrogenase (EC 1.2.1.3), encoded by exaC or OCU_RS37545.

Purine metabolism
- Allantoin [extracellular space] + H+ [extracellular space] <=> Allantoin [cytosol] + H+ [cytosol]. Allantoin transport in via proton symport, no gene assigned.
- ATP + IDP => ADP + ITP in the cytosol. Nucleoside diphosphate kinase  ATPIDP (EC 2.7.4.6), encoded by ndk.

Ubiquinone Biosynthesis
- 2-Demethylmenaquinone 8 + S-Adenosyl-L-methionine + H+ => S-Adenosyl-L-homocysteine + Menaquinol 8 in the cytosol. S-adenosylmethione:2-demthylmenaquinone methyltransferase (menaquinone 8), encoded by OCU_RS46600.

beta-Alanine metabolism
- Beta-Alanine + Pyruvate <=> L-Alanine + Malonate semialdehyde in the cytosol. B alanine pyruvate aminotransferase (EC 2.6.1.18), no gene assigned.

Glycine, serine and threonine metabolism
- Betaine aldehyde + H2O + Nicotinamide adenine dinucleotide => Glycine betaine + 2 H+ + Nicotinamide adenine dinucleotide - reduced in the cytosol. Betaine-aldehyde dehydrogenase (EC 1.2.1.8), encoded by OCU_RS41425 or OCU_RS28950 or WP_009953192.1.
- Glycine + H+ + Lipoylprotein => CO2 + S Aminomethyldihydrolipoylprotein in the cytosol. Glycine-cleavage complex (EC 1.4.4.2), encoded by gcvP.

Alternate Carbon and Nitrogen source, Amines and Polyamines Metabolism
- Betaine aldehyde + H2O + Nicotinamide adenine dinucleotide phosphate => Glycine betaine + 2 H+ + Nicotinamide adenine dinucleotide phosphate - reduced in the cytosol. Betaine-aldehyde dehydrogenase (EC 1.2.1.8), encoded by OCU_RS41425 or OCU_RS28950.
- H2O + Choline sulfate => Choline + H+ + Sulfate in the cytosol. CHOLINE-SULFATASE-RXN (EC 3.1.6.6), encoded by OCU_RS46015.

Butanoate metabolism
- Nicotinamide adenine dinucleotide + R R 2 3 Butanediol <=> H+ + Nicotinamide adenine dinucleotide - reduced + R Acetoin in the cytosol. R R  butanediol dehydrogenase (EC 1.1.1.4), encoded by OCU_RS44540 or OCU_RS45920.
- CO2 + H2O <=> H+ + Bicarbonate in the cytosol. HCO3 equilibration reaction (EC 4.2.1.1), encoded by OCU_RS32680 or OCU_RS27345 or WP_036389764.1 (can also be spontaneous).

Cellulose Metabolism
- 2 H2O + Cellulose (n=6 repeating units) => 3 Cellobiose in the cytosol. Celluase, no gene assigned.

Putative Transporters
- Cyanate [extracellular space] + H+ [extracellular space] => Cyanate [cytosol] + H+ [cytosol]. Cyanate transport via proton symport, no gene assigned.
- D-Glucarate [extracellular space] + H+ [extracellular space] <=> D-Glucarate [cytosol] + H+ [cytosol]. D-glucarate transport via proton symport, reversible, no gene assigned.

Pyrimidine metabolism
- CTP + H+ + H2O => Ammonium + UTP in the cytosol. DCTP deaminase (EC 3.5.4.13), encoded by dcd.

Folate biosynthesis
- Dihydroneopterin => Glycolaldehyde + 2 Amino 4 hydroxy 6 hydroxymethyl 7 8 dihydropteridine in the cytosol. Dihydroneopterin aldolase, no gene assigned.

UTP/CTP de novo Synthesis
- (S)-Dihydroorotate + Menaquinone 6 <=> Orotate + Menaquinol 6 in the cytosol. DHORD3 (EC 1.3.3.1), encoded by WP_014380006.1.

Methane metabolism
- Formate + Nicotinamide adenine dinucleotide => CO2 + Nicotinamide adenine dinucleotide - reduced in the cytosol. Formate dehydrogenase (EC 1.2.1.2), encoded by OCU_RS48440 or (WP_009955201.1 and fdhD).

Wood Ljungadhl Pathway
- CO2 + H+ + Ferredoxin (reduced form 4:2) => Formate + Ferredoxin (oxidized form 4:2) in the cytosol. Formate Dehydrogenase(Ferredoxin dependent), encoded by OCU_RS38745 or OCU_RS46540.
- H+ + 5,10-Methylenetetrahydrofolate + 2 Nicotinamide adenine dinucleotide - reduced + Ferredoxin (oxidized form 4:2) <=> 5-Methyltetrahydrofolate + 2 Nicotinamide adenine dinucleotide + Ferredoxin (reduced form 4:2) in the cytosol. 5,10-methylenetetrahydrofolate reductase (Ferredoxin) Electron bifurcating, no gene assigned.

Photosynthesis
- H+ + Nicotinamide adenine dinucleotide phosphate + 2 Reduced ferredoxin <=> Nicotinamide adenine dinucleotide phosphate - reduced + 2 Oxidized ferredoxin in the cytosol. Ferredoxin---NADP+ reductase (EC 1.18.1.2), no gene assigned.
- H+ + Nicotinamide adenine dinucleotide phosphate - reduced + 0.5 O2 => H2O + Nicotinamide adenine dinucleotide phosphate in the cytosol. Mehler reaction (EC 1.6.3.2), encoded by hsaB or OCU_RS32015.

Respiratory chain
- Nicotinamide adenine dinucleotide phosphate + Reduced ferredoxin <=> H+ + Nicotinamide adenine dinucleotide phosphate - reduced + Oxidized ferredoxin in the cytosol. FRDO (EC 1.18.1.2), encoded by OCU_RS33815 and OCU_RS33810.

One carbon pool by folate
- 5,6,7,8-Tetrahydrofolate + S Aminomethyldihydrolipoylprotein => 5,10-Methylenetetrahydrofolate + Ammonium + Dihydrolipolprotein in the cytosol. Glycine cleavage complex (EC 2.1.2.10), encoded by gcvT.

Galactose metabolism
- H2O + Tryptophanyl-beta-D-glucuronide => D-Glucuronate + H+ + L-Tryptophan in the cytosol. Beta-glucuronidase (tryptophanyl), no gene assigned.
- L-Tryptophan + UDP-D-glucuronate <=> UDP + Tryptophanyl-beta-D-glucuronide in the cytosol. Glucuronosyltransferase (tryptophanyl), no gene assigned.

Glucan Metabolism
- 3 H2O + Beta-1,3/1,4-glucan (Barley, n=4, Glc beta1->3,4 Glc) => 4 D-Glucose in the cytosol. Glucan hydrolysis by beta-1,4- and beta-1,3 glucosidase, encoded by OCU_RS48775.
- 5 H2O + Beta-1,3/1,4-glucan (Barley, n=6, Glc beta1->3,4 Glc) => 6 D-Glucose in the cytosol. Glucan hydrolysis by beta-1,4- and beta-1,3 glucosidase, encoded by OCU_RS48775.

Glyoxylate Metabolism
- ATP + (R)-Glycerate => 3-Phospho-D-glycerate + ADP + H+ in the cytosol. Glycerate kinase (EC 2.7.1.31), encoded by OCU_RS35985.

Glutathione metabolism
- 2 Reduced glutathione + Hydrogen peroxide => Oxidized glutathione + 2 H2O in the cytosol. Glutathione peridoxase (EC 1.11.1.9), encoded by OCU_RS44260.

Tyrosine metabolism
- 2-Hydroxyhepta-2-4-dienedioate <=> 2-Oxohept-3-ene-1,7-dioate in the cytosol. 2-hydroxyhepta-2,4-diene-1,7-dioate isomerase, encoded by OCU_RS42785.
- H2O + 2-Oxohept-3-ene-1,7-dioate => 2,4-Dihydroxyhept-2-enedioate in the cytosol. 2-oxo-hept-3-ene-1,7-dioate hydratase (EC 4.2.1.-), encoded by hpaH.

Terpenoid backbone biosynthesis
- Hydroxymethylglutaryl CoA => Acetoacetate + Acetyl-CoA in the cytosol. Hydroxymethylglutaryl-CoA lyase (EC 4.1.3.4), encoded by OCU_RS43810.

Glycine, serine, alanine, and threonine metabolism
- L-Homoserine + Nicotinamide adenine dinucleotide <=> L-Aspartate 4-semialdehyde + H+ + Nicotinamide adenine dinucleotide - reduced in the cytosol. HSDx (EC 1.1.1.3), encoded by OCU_RS32770.

Channel-type facilitator
- Potassium [cytosol] + H+ [extracellular space] => H+ [cytosol] + Potassium [extracellular space]. Potassium transport out via proton antiport, encoded by OCU_RS44055 or OCU_RS44030.
- Nitrite [cytosol] => Nitrite [extracellular space]. Nitrite transport, extracellular, encoded by WP_009954313.1 or OCU_RS48265.

Laminarine Metabolism
- H2O + Laminaribiose => 2 D-Glucose in the cytosol. Laminaribiase, encoded by OCU_RS48775.

Fructose and mannose metabolism
- GTP + H+ + D-Mannose 1-phosphate => GDP-D-mannose + Diphosphate in the cytosol. Mannose 1 phosphate guanylyltransferase (EC 2.7.7.13), encoded by manB.
- Nicotinamide adenine dinucleotide + D-Sorbitol => D-Fructose + H+ + Nicotinamide adenine dinucleotide - reduced in the cytosol. D sorbitol dehydrogenase  D fructose producing (EC 1.1.1.15), encoded by OCU_RS44540.

Inositol phosphate metabolism
- D-Glucose 6-phosphate => 1D-myo-Inositol 1-phosphate in the cytosol. Myo Inositol 1 phosphate synthase (EC 5.5.1.4), encoded by OCU_RS25325.

1 2 Propanediol Catabolism
- Coenzyme A + Nicotinamide adenine dinucleotide + Propanal <=> H+ + Nicotinamide adenine dinucleotide - reduced + Propanoyl-CoA in the cytosol. Methylmalonate-semialdehyde dehydrogenase (propanol) (EC 1.2.1.87), encoded by OCU_RS45800.

Inositol Metabolism
- Coenzyme A + Malonate semialdehyde + Nicotinamide adenine dinucleotide => Acetyl-CoA + CO2 + Nicotinamide adenine dinucleotide - reduced in the cytosol. Methylmalonate-semialdehyde dehydrogenase (malonic semialdehyde) (EC 1.2.1.27), encoded by OCU_RS45800.

Sugar Metabolism
- Maltoheptaose => Maltooligosyltrehalose in the cytosol. MOTS, encoded by treY.
- H2O + Maltooligosyltrehalose => Maltopentaose + Trehalose in the cytosol. MOTH, encoded by treZ.

Energy Metabolism
- 3 H+ [cytosol] + Nicotinamide adenine dinucleotide - reduced [cytosol] + Ubiquinone [cytosol] => Nicotinamide adenine dinucleotide [cytosol] + 2 H+ [extracellular space] + Ubiquinol [cytosol]. NADH dehydrogenase, encoded by OCU_RS28910.
- Flavin adenine dinucleotide reduced + Ubiquinone => Flavin adenine dinucleotide oxidized + Ubiquinol in the cytosol. Succinate dehydrogenase cytochrome b, encoded by OCU_RS45295.

NAD Metabolism
- ATP + Deamino-NAD+ + L-Glutamine + H2O => AMP + L-Glutamate + H+ + Nicotinamide adenine dinucleotide + Diphosphate in the cytosol. Nicotinate-mononucleotide adenylyltransferase (EC 6.3.5.1), encoded by mnmA or OCU_RS33900.
- H2O + NMN => Phosphate + N Ribosylnicotinamide C11H15N2O5 in the cytosol. Nicotinamide ribonucleotide phosphohydrolase (EC 3.1.3.5), no gene assigned.

Nicotinate and nicotinamide metabolism
- H+ + Nicotinate + 5-Phospho-alpha-D-ribose 1-diphosphate => Nicotinate D-ribonucleotide + Diphosphate in the cytosol. NAPRTase (EC 2.4.2.11), encoded by OCU_RS32975.

Other
- H+ + Ammonia <=> Ammonium in the cytosol. Ammomnium proton dissociation, spontaneous (no gene).

Biomass and maintenance functions
- ATP + H2O => ADP + H+ + Phosphate in the cytosol. Nucleoside-triphosphatase (ATP) (EC 3.6.4.9), encoded by dnaK or rsgA or OCU_RS47280.
- ATP + H2O => ADP + H+ + Phosphate in the cytosol. ATP maintenance requirement (EC 3.6.1.15, 3.6.1.3, 3.6.1.5), spontaneous (no gene).

Nitrite metabolism
- Nitrate + Reduced thioredoxin => H2O + Nitrite + Oxidized thioredoxin in the cytosol. NTRARz, encoded by OCU_RS37905.

Gluconeogenesis
- H+ + Pyruvate + Lipoamide => CO2 + S-Acetyldihydrolipoamide in the cytosol. Pyruvate dehydrogenase (lipoamide) (EC 1.2.4.1), encoded by lpdA or WP_051444533.1 or (WP_009957493.1 and bkdB).
- Coenzyme A + S-Acetyldihydrolipoamide <=> Acetyl-CoA + Dihydrolipoamide in the cytosol. Pyruvate dehydrogenase (dihydrolipoamide) reversible (EC 2.3.1.12), encoded by OCU_RS33635.

Phenylalanine metabolism
- H+ + L-Phenylalanine => CO2 + Phenethylamine in the cytosol. L-Phenylalanine carboxy-lyase (EC 4.1.1.53), encoded by OCU_RS40710.
- H2O + O2 + Phenethylamine => Hydrogen peroxide + Ammonium + Phenylacetaldehyde in the cytosol. Phenethylamine oxidase (EC 1.4.3.6), no gene assigned.

Respiration
- ATP + Diphosphate => ADP + Inorganic triphosphate in the cytosol. Polyphosphate kinase, encoded by OCU_RS42735.

CoA Biosynthesis
- D-4'-Phosphopantothenate + ATP + L-Cysteine => N-((R)-4-Phosphopantothenoyl)-L-cysteine + AMP + H+ + Diphosphate in the cytosol. 4'-Phosphopantothenate:L-cysteine ligase (EC 6.3.2.5), encoded by coaBC.

Vitamin B6 metabolism
- O2 + Pyridoxine => Hydrogen peroxide + Pyridoxal in the cytosol. Pyridoxine oxidase (EC 1.4.3.5), encoded by pdxH.

Pyridoxine Metabolism
- 2 Hydrogen peroxide + Pyridoxamine => 2 H2O + Ammonium + 0.5 O2 + Pyridoxal in the cytosol. Pyridoxal oxidase (EC 1.4.3.5), encoded by pdxH.

Nucleotides
- ATP + H+ + Sulfate => Adenosine 5'-phosphosulfate + Diphosphate in the cytosol. Sulfate adenylyltransferase (EC 2.7.7.4), encoded by sat or (cysC and cysD).

Secondary transporters
- H+ [extracellular space] + D-Sorbitol [extracellular space] => H+ [cytosol] + D-Sorbitol [cytosol]. D sorbitol transport in via proton symport, no gene assigned.

Cofactor Metabolism
- Isochorismate + Succinic semialdehyde => 2-Succinyl-6-hydroxy-2,4-cyclohexadiene-1-carboxylate + Pyruvate in the cytosol. SHCHCS, encoded by menD.

Cofactor and Prosthetic Group Metabolism
- Hydrogen peroxide + Reduced thioredoxin => 2 H2O + Oxidized thioredoxin in the cytosol. Hydrogen peroxide reductase (thioredoxin) (EC 1.11.1.16), encoded by OCU_RS44260 or (trxA and bcp) or (trxA and bcp).

Amino acids and related molecules
- L-Cysteine + H2O => H+ + Hydrogen sulfide + Ammonium + Pyruvate in the cytosol. Tryptophanase  L cysteine (EC 4.4.1.1, 4.4.1.28, 4.4.1.8), encoded by OCU_RS42920.

Tryptophan metabolism
- 2-Oxoglutarate + L-Tryptophan <=> L-Glutamate + Indolepyruvate in the cytosol. Tryptophan transaminase (EC 2.6.1.27), encoded by OCU_RS32675 or OCU_RS39790.

Xylan Metabolism
- 2 H2O + Xylotriose <=> 3 D-Xylose in the cytosol. Exo-xylosidase, encoded by OCU_RS48775.
- H2O + Xylobiose <=> 2 D-Xylose in the cytosol. Exo-xylosidase, encoded by OCU_RS48775.